Organism: Mus musculus
Source: Rat Genome Database disease ontology annotations
Evidence codes: ISO sequence orthology

Genes annotated directly (8):
- Vhl (von Hippel-Lindau tumor suppressor): ISO from ClinVar PMID:12405390
- Hif1a (hypoxia inducible factor 1, alpha subunit): ISO from CTD PMID:15341671
- Notch4 (notch 4): ISO PMID:27388534
- Cxcr4 (C-X-C motif chemokine receptor 4): ISO PMID:27388534
- Map3k3 (mitogen-activated protein kinase kinase kinase 3): ISO from ClinVar PMID:25728774
- Ndrg1 (N-myc downstream regulated gene 1): ISO from CTD PMID:15341671
- Dll4 (delta like canonical Notch ligand 4): ISO PMID:27388534
- Hey1 (hairy/enhancer-of-split related with YRPW motif 1): ISO PMID:27388534

Further genes annotated to more specific terms (8):
Epas1 Braf Cftr Ccnd1 Slc18a1 Mmp3 Brd4 Kmt5a

Disease: hemangioblastoma
A benign tumor of the nervous system that may occur sporadically or in association with VON HIPPEL-LINDAU DISEASE. It accounts for approximately 2% of intracranial tumors, arising most frequently in the cerebellar hemispheres and vermis. Histologically, the tumors are composed of multiple capillary and sinusoidal channels lined with endothelial cells and clusters of lipid-laden pseudoxanthoma cells. Usually solitary, these tumors can be multiple and may also occur in the brain stem, spinal cord, retina, and supratentorial compartment. Cerebellar hemangioblastomas usually present in the third decade with INTRACRANIAL HYPERTENSION, and ataxia. (From DeVita et al., Cancer: Principles and Practice of Oncology, 5th ed, pp2071-2)
Identifier: DOID:5241
Synonyms: capillary hemangioblastoma; hemangioblastomas; Multiple Hemangioblastoma; multiple hemangioblastomas
Parent terms: is a hemangioma; is a capillary hemangioma
Child terms with annotated genes: von Hippel-Lindau disease (7); retinal hemangioblastoma (2); cerebellar angioblastoma (1)
